UMP biosynthesis via salvage pathway in Paenibacillus whitsoniae

Class: Pyrimidine metabolism. Proteins placed by automatic annotation (unreviewed entries).

Sub-pathway: UMP from uracil
Step 1 of 1: uracil phosphoribosyltransferase (EC 2.4.2.9). Genes: upp (EJQ19_14565, A0A3S0CB91)
  UMP + diphosphate = 5-phospho-alpha-D-ribose 1-diphosphate + uracil [RHEA:13017]

Sub-pathway: UMP from uridine
Step 1 of 1: uridine/cytidine kinase (EC 2.7.1.48). Genes: udk (EJQ19_23955, A0A430J7Y2)
  cytidine + ATP = CMP + ADP + H(+) [RHEA:24674]
  uridine + ATP = UMP + ADP + H(+) [RHEA:16825]
